UDP-N-acetyl-alpha-D-glucosamine biosynthesis in Thelazia callipaeda

Class: Nucleotide-sugar biosynthesis. Proteins placed by automatic annotation (unreviewed entries).

Sub-pathway: N-acetyl-alpha-D-glucosamine 1-phosphate from alpha-D-glucosamine 6-phosphate (route I)
Step 1 of 2: glucosamine-phosphate N-acetyltransferase (EC 2.3.1.4). Genes: TCLT_LOCUS9305 (A0A0N5D892)
  D-glucosamine 6-phosphate + acetyl-CoA = N-acetyl-D-glucosamine 6-phosphate + CoA + H(+) [RHEA:10292]
Step 2 of 2: phosphoacetylglucosamine mutase (EC 5.4.2.3). Genes: TCLT_LOCUS565 (A0A0N5CKG7)
  N-acetyl-alpha-D-glucosamine 1-phosphate = N-acetyl-D-glucosamine 6-phosphate [RHEA:23804]
